Pathway: ABC transporters - Thioclava electrotropha
KEGG pathway tec02010
Organism: Thioclava electrotropha (Prokaryotes > Bacteria > Alphaproteobacteria > Thioclava)
Projected from a reference pathway through KEGG orthologs, so not all of it need apply to this organism.
Class: Environmental Information Processing > Membrane transport

The ATP-binding cassette (ABC) transporters form one of the largest known protein families, and are widespread in bacteria, archaea, and eukaryotes. They couple ATP hydrolysis to active transport of a wide variety of substrates such as ions, sugars, lipids, sterols, peptides, proteins, and drugs. The structure of a prokaryotic ABC transporter usually consists of three components; typically two integral membrane proteins each having six transmembrane segments, two peripheral proteins that bind and hydrolyze ATP, and a periplasmic (or lipoprotein) substrate-binding protein. Many of the genes for the three components form operons as in fact observed in many bacterial and archaeal genomes. On the other hand, in a typical eukaryotic ABC transporter, the membrane spanning protein and the ATP-binding protein are fused, forming a multi-domain protein with the membrane-spanning domain (MSD) and the nucleotide-binding domain (NBD).

Interactions and regulation (reference wiring, genes placed by orthology)
  Key: -> activation, -| inhibition, => induced expression, =| repressed expression, --- binding, -+- dissociation, ..> indirect effect, -/- lost interaction, ... state change.
  Orthophosphate is linked to the complex of pstB/AKL02_020185 [pstB] + pstA + pstC + pstS/AKL02_020170 [pstS] (relation type not given)
  Capsular polysaccharide is linked to the complex of AKL02_018430 [kpsM] + AKL02_011355 [kpsT]/AKL02_018420 [kpsT] + AKL02_011360 [kpsE]/AKL02_018425 [kpsE] (relation type not given)
  Taurine is linked to the complex of AKL02_013115 [tauB] + AKL02_013120 [tauC] + tauA (relation type not given)
  Spermidine/Putrescine is linked to the complex of AKL02_004245 [potA]/AKL02_004665 [potA]/AKL02_010475 [potA] + AKL02_004250 [potB]/AKL02_004660 [potB]/AKL02_010485 [potB] + AKL02_004255 [potC]/AKL02_004655 [potC]/AKL02_010480 [potC] + AKL02_004240 [potD]/AKL02_004670 [potD]/AKL02_009720 [potD] (relation type not given)
  Thiamine is linked to the complex of AKL02_013985 [thiQ] + AKL02_013990 [thiP] + AKL02_013995 [thiB] (relation type not given)
  Fe3+ is linked to the complex of AKL02_014655 [afuC] + AKL02_006705 [afuB] + AKL02_008320 [afuA]/AKL02_011515 [afuA] (relation type not given)
  Molybdate is linked to the complex of modC + modB + modA (relation type not given)
  L-Cystine is linked to the complex of AKL02_008620 [tcyC] + AKL02_008615 [tcyB] + AKL02_008610 [tcyA] (relation type not given)
  L-Amino acid is linked to the complex of AKL02_002840 [aapP] + AKL02_002835 [aapM] + AKL02_002830 [aapQ] + AKL02_002825 [aapJ] (relation type not given)
  Lipoprotein is linked to the complex of AKL02_012690 [lolD] + AKL02_012695 [lolC_E_F] (relation type not given)
  Lipopolysaccharide is linked to the complex of lptB + lptG + lptF (relation type not given)
  Heme is linked to the complex of ccmA + ccmB + AKL02_010145 [ccmC] (relation type not given)
  Maltose/Maltodextrin is linked to ugpC group (ugpC, AKL02_007955 [malK], AKL02_012200 [malK], AKL02_003895 [msmX]) (relation type not given)
  Betaine/Choline/L-Proline is linked to the complex of choV/AKL02_002680 [proV]/AKL02_012185 [proV] + choW/AKL02_002685 [proW]/AKL02_012190 [proW] + AKL02_002690 [proX]/AKL02_012195 [proX]/AKL02_012825 [proX] (relation type not given)
  Betaine/Choline/L-Proline is linked to the complex of AKL02_008600 [opuA] + AKL02_008595 [opuBD]/AKL02_008605 [opuBD] + AKL02_008590 [opuC] (relation type not given)
  Galactose oligosaccharide/Cyclomaltodextrin/Maltodextrin is linked to ugpC group (relation type not given)
  L-Valine/L-Leucine/L-Isoleucine is linked to the complex of AKL02_001270 [livF]/AKL02_010955 [livF]/AKL02_011040 [livF] + AKL02_001245 [livG]/AKL02_010950 [livG]/AKL02_011045 [livG] + AKL02_001260 [livM]/AKL02_010965 [livM]/AKL02_011030 [livM] + AKL02_001250 [livH]/AKL02_010960 [livH]/AKL02_011035 [livH] + AKL02_001265 [livK] group (AKL02_001265 [livK], AKL02_001605 [livK], AKL02_010945 [livK], AKL02_011050 [livK]) (relation type not given)
  Melibiose/Raffinose/Isomaltotriose is linked to ugpC/AKL02_003895 [msmX] (relation type not given)
  Mannitol/D-Sorbitol is linked to the complex of ugpC group + AKL02_007960 [smoG] + AKL02_007965 [smoF] + AKL02_007970 [smoE] (relation type not given)
  Urea is linked to the complex of urtE + urtD + urtC + urtB + urtA/AKL02_001615 [urtA] (relation type not given)
  Sucrose/Maltose/alpha,alpha-Trehalose is linked to the complex of AKL02_009915 [aglE] + ugpC/AKL02_009935 [aglK]/AKL02_003895 [msmX] + AKL02_009925 [aglG] + AKL02_009920 [aglF] (relation type not given)
  Oligopeptide is linked to the complex of AKL02_005040 [oppF] + AKL02_005030 [oppC] + oppB + AKL02_005020 [oppA] (relation type not given)
  Dipeptide/Heme/5-Aminolevulinate is linked to the complex of AKL02_011475 [dppF] + AKL02_011480 [dppD] + AKL02_011485 [dppC] + AKL02_011490 [dppB] (relation type not given)
  alpha,alpha-Trehalose/Maltose is linked to ugpC/AKL02_007955 [malK]/AKL02_012200 [malK] (relation type not given)
  Cellobiose is linked to ugpC/AKL02_003895 [msmX] (relation type not given)
  alpha-1,5-L-Arabinobiose/alpha-1,5-L-Arabinotriose/alpha-1,5-L-Arabinotetraose is linked to ugpC/AKL02_003895 [msmX] (relation type not given)
  Chitobiose is linked to ugpC/AKL02_003895 [msmX] (relation type not given)
  Phospholipid is linked to the complex of AKL02_011150 [mlaF] + AKL02_011145 [mlaE] + AKL02_001390 [mlaC] + mlaD (relation type not given)
  D-Glucose/D-Mannose is linked to the complex of ugpC/AKL02_003895 [msmX] + AKL02_000130 [gtsC]/AKL02_003900 [gtsC]/AKL02_004535 [gtsC] + AKL02_000125 [gtsB]/AKL02_003905 [gtsB]/AKL02_004540 [gtsB] + AKL02_000120 [gtsA]/AKL02_003910 [gtsA]/AKL02_004545 [gtsA] (relation type not given)
  Adenosine/Inosine/Uridine is linked to the complex of AKL02_015455 [bmpA]/AKL02_018585 [bmpA] + AKL02_015450 [nupC]/AKL02_018600 [nupC] + AKL02_015435 [nupA]/AKL02_018590 [nupA] + AKL02_015440 [nupB]/AKL02_018595 [nupB] (relation type not given)
  Zinc cation is linked to the complex of AKL02_006135 [znuC] + AKL02_006140 [znuB] + AKL02_006125 [znuA] (relation type not given)
  D-Xylose is linked to the complex of AKL02_012120 [xylH] + AKL02_012115 [xylF] (relation type not given)
  AI-2/D-Ribose/D-Xylose is linked to the complex of AKL02_003605 [rbsA] group (AKL02_003605 [rbsA], AKL02_003975 [rbsA], AKL02_004340 [rbsA], AKL02_009080 [rbsA]) + AKL02_003610 [rbsC] group (AKL02_003610 [rbsC], AKL02_003970 [rbsC], AKL02_004330 [rbsC], AKL02_009070 [rbsC], AKL02_009075 [rbsC], AKL02_012970 [rbsC], AKL02_012980 [rbsC]) + AKL02_003600 [rbsB] group (AKL02_003600 [rbsB], AKL02_004335 [rbsB], AKL02_009060 [rbsB], AKL02_012975 [rbsB]) (relation type not given)
  Biotin is linked to the complex of AKL02_018170 [bioN] + AKL02_018175 [bioM] + AKL02_008665 [bioY]/AKL02_018165 [bioY] (relation type not given)
  D-Fructose is linked to the complex of AKL02_018640 [frcA] + AKL02_018645 [frcC] + AKL02_018650 [frcB] (relation type not given)
  D-Rhamnose is linked to the complex of AKL02_008945 [rhaT] + AKL02_008955 [rhaQ] + AKL02_008950 [rhaP] + rhaS (relation type not given)
  Erythritol is linked to the complex of AKL02_017830 [eryE]/AKL02_018075 [eryE] + AKL02_017825 [eryF]/AKL02_018080 [eryF] + AKL02_017840 [eryG]/AKL02_018085 [eryG] (relation type not given)
  AI-2 is linked to the complex of lsrA + AKL02_015060 [lsrD] + AKL02_015065 [lsrC] + lsrB (relation type not given)
  Biotin is linked to AKL02_008665 [bioY]/AKL02_018165 [bioY] (relation type not given)
  sn-Glycerol 3-phosphate is linked to the complex of ugpC + ugpE + ugpA + ugpB (relation type not given)
  Glycerol is linked to the complex of AKL02_015035 [glpS] + AKL02_014995 [glpQ]/AKL02_015020 [glpQ] + AKL02_014990 [glpP]/AKL02_015025 [glpP] + AKL02_015010 [glpV] + AKL02_015030 [glpT] (relation type not given)

Genes
  tauA (AKL02_013110): taurine ABC transporter substrate-binding protein [K15551]
  AKL02_013120: ABC transporter permease subunit [K15552]
  AKL02_013115: ATP-binding cassette domain-containing protein [K10831; EC 7.6.2.7]
  modA (AKL02_011400): molybdate ABC transporter substrate-binding protein [K02020]
  modB (AKL02_011405): molybdate ABC transporter permease subunit [K02018]
  modC (AKL02_011410): molybdenum ABC transporter ATP-binding protein [K02017; EC 7.3.2.5]
  AKL02_008320: ABC transporter substrate-binding protein [K02012]
  AKL02_011515: Fe(3+) ABC transporter substrate-binding protein [K02012]
  AKL02_006705: iron ABC transporter permease [K02011]
  AKL02_014655: ABC transporter ATP-binding protein [K02010; EC 7.2.2.7]
  AKL02_013995: thiamine ABC transporter substrate binding subunit [K02064]
  AKL02_013990: thiamine/thiamine pyrophosphate ABC transporter permease ThiP [K02063]
  AKL02_013985: ATP-binding cassette domain-containing protein [K02062; EC 7.6.2.15]
  AKL02_004240: extracellular solute-binding protein [K11069]
  AKL02_004670: extracellular solute-binding protein [K11069]
  AKL02_009720: extracellular solute-binding protein [K11069]
  AKL02_004255: ABC transporter permease [K11070]
  AKL02_004655: ABC transporter permease [K11070]
  AKL02_010480: ABC transporter permease [K11070]
  AKL02_004250: ABC transporter permease [K11071]
  AKL02_004660: ABC transporter permease [K11071]
  AKL02_010485: ABC transporter permease [K11071]
  AKL02_004245: ABC transporter ATP-binding protein [K11072; EC 7.6.2.11]
  AKL02_004665: ABC transporter ATP-binding protein [K11072; EC 7.6.2.11]
  AKL02_010475: ABC transporter ATP-binding protein [K11072; EC 7.6.2.11]
  AKL02_002690: ABC transporter substrate-binding protein [K02002]
  AKL02_012195: ABC transporter substrate-binding protein [K02002]
  AKL02_012825: choline ABC transporter substrate-binding protein [K02002]
  AKL02_002685: proline/glycine betaine ABC transporter permease [K02001]
  AKL02_012190: ABC transporter permease subunit [K02001]
  choW (AKL02_012835): choline ABC transporter permease subunit [K02001]
  AKL02_002680: glycine betaine/L-proline ABC transporter ATP-binding protein [K02000; EC 7.6.2.9]
  AKL02_012185: betaine/proline/choline family ABC transporter ATP-binding protein [K02000; EC 7.6.2.9]
  choV (AKL02_012840): choline ABC transporter ATP-binding protein [K02000; EC 7.6.2.9]
  AKL02_008590: ABC transporter substrate-binding protein [K05845]
  AKL02_008595: ABC transporter permease [K05846]
  AKL02_008605: ABC transporter permease [K05846]
  AKL02_008600: ABC transporter ATP-binding protein [K05847; EC 7.6.2.9]
  ugpC (AKL02_004290): sn-glycerol-3-phosphate ABC transporter ATP-binding protein UgpC [K10111; EC 7.5.2.-]
  ugpC (AKL02_004475): sn-glycerol-3-phosphate ABC transporter ATP-binding protein UgpC [K10111; EC 7.5.2.-]
  AKL02_007955: ABC transporter ATP-binding protein [K10111; EC 7.5.2.-]
  AKL02_012200: ABC transporter ATP-binding protein [K10111; EC 7.5.2.-]
  ugpC (AKL02_000135): sn-glycerol-3-phosphate ABC transporter ATP-binding protein UgpC [K10112; EC 7.5.2.-]
  AKL02_003895: ABC transporter ATP-binding protein [K10112; EC 7.5.2.-]
  ugpC (AKL02_004395): sn-glycerol-3-phosphate ABC transporter ATP-binding protein UgpC [K10112; EC 7.5.2.-]
  ugpC (AKL02_004530): sn-glycerol-3-phosphate ABC transporter ATP-binding protein UgpC [K10112; EC 7.5.2.-]
  ugpC (AKL02_020870): sn-glycerol-3-phosphate ABC transporter ATP-binding protein UgpC [K10112; EC 7.5.2.-]
  AKL02_007970: sugar ABC transporter substrate-binding protein [K10227]
  AKL02_007965: sugar ABC transporter permease [K10228]
  AKL02_007960: carbohydrate ABC transporter permease [K10229]
  AKL02_009915: carbohydrate ABC transporter substrate-binding protein [K10232]
  AKL02_009920: sugar ABC transporter permease [K10233]
  AKL02_009925: carbohydrate ABC transporter permease [K10234]
  AKL02_009935: ABC transporter ATP-binding protein [K10235]
  AKL02_014765: sugar ABC transporter substrate-binding protein [K10546]
  AKL02_014755: sugar ABC transporter permease [K10547]
  AKL02_014760: sugar ABC transporter ATP-binding protein [K10548; EC 7.5.2.-]
  AKL02_001390: ABC transporter substrate-binding protein [K07323]
  mlaD (AKL02_006525): outer membrane lipid asymmetry maintenance protein MlaD [K02067]
  AKL02_011145: ABC transporter permease [K02066]
  AKL02_011150: ATP-binding cassette domain-containing protein [K02065]
  AKL02_015455: BMP family ABC transporter substrate-binding protein [K07335]
  AKL02_018585: BMP family ABC transporter substrate-binding protein [K07335]
  AKL02_015440: ABC transporter permease [K23535]
  AKL02_018595: ABC transporter permease [K23535]
  AKL02_015450: ABC transporter permease [K23536]
  AKL02_018600: ABC transporter permease [K23536]
  AKL02_015435: ABC transporter ATP-binding protein [K23537]
  AKL02_018590: ABC transporter ATP-binding protein [K23537]
  AKL02_000120: carbohydrate ABC transporter substrate-binding protein [K17315]
  AKL02_003910: carbohydrate ABC transporter substrate-binding protein [K17315]
  AKL02_004545: carbohydrate ABC transporter substrate-binding protein [K17315]
  AKL02_000125: sugar ABC transporter permease [K17316]
  AKL02_003905: sugar ABC transporter permease [K17316]
  AKL02_004540: sugar ABC transporter permease [K17316]
  AKL02_000130: carbohydrate ABC transporter permease [K17317]
  AKL02_003900: carbohydrate ABC transporter permease [K17317]
  AKL02_004535: carbohydrate ABC transporter permease [K17317]
  AKL02_003600: substrate-binding domain-containing protein [K10439]
  AKL02_004335: substrate-binding domain-containing protein [K10439]
  AKL02_009060: substrate-binding domain-containing protein [K10439]
  AKL02_012975: substrate-binding domain-containing protein [K10439]
  AKL02_003610: ABC transporter permease [K10440]
  AKL02_003970: ABC transporter permease [K10440]
  AKL02_004330: ABC transporter permease [K10440]
  AKL02_009070: ABC transporter permease [K10440]
  AKL02_009075: ABC transporter permease [K10440]
  AKL02_012970: ATP-binding cassette domain-containing protein [K10440]
  AKL02_012980: ABC transporter permease [K10440]
  AKL02_003605: sugar ABC transporter ATP-binding protein [K10441; EC 7.5.2.7]
  AKL02_003975: sugar ABC transporter ATP-binding protein [K10441; EC 7.5.2.7]
  AKL02_004340: sugar ABC transporter ATP-binding protein [K10441; EC 7.5.2.7]
  AKL02_009080: sugar ABC transporter ATP-binding protein [K10441; EC 7.5.2.7]
  AKL02_012115: sugar ABC transporter substrate-binding protein [K10543]
  AKL02_012120: ATP-binding cassette domain-containing protein [K10544]
  AKL02_018650: sugar ABC transporter substrate-binding protein [K10552]
  AKL02_018645: ABC transporter permease [K10553]
  AKL02_018640: sugar ABC transporter ATP-binding protein [K10554]
  rhaS (AKL02_008940): rhamnose ABC transporter substrate-binding protein [K10559]
  AKL02_008950: ABC transporter permease [K10560]
  AKL02_008955: ABC transporter permease [K10561]
  AKL02_008945: sugar ABC transporter ATP-binding protein [K10562; EC 7.5.2.-]
  AKL02_017840: D-ribose ABC transporter substrate-binding protein [K17202]
  AKL02_018085: D-ribose ABC transporter substrate-binding protein [K17202]
  AKL02_017825: ABC transporter permease [K17203]
  AKL02_018080: ABC transporter permease [K17203]
  AKL02_017830: sugar ABC transporter ATP-binding protein [K17204]
  AKL02_018075: sugar ABC transporter ATP-binding protein [K17204]
  AKL02_015010: carbohydrate ABC transporter substrate-binding protein [K17321]
  AKL02_014990: sugar ABC transporter permease [K17322]
  AKL02_015025: sugar ABC transporter permease [K17322]
  AKL02_014995: carbohydrate ABC transporter permease [K17323]
  AKL02_015020: carbohydrate ABC transporter permease [K17323]
  AKL02_015035: ABC transporter ATP-binding protein [K17324]
  AKL02_015030: ABC transporter ATP-binding protein [K17325]
  ugpB (AKL02_015725): sn-glycerol-3-phosphate ABC transporter substrate-binding protein UgpB [K05813]
  ugpA (AKL02_015720): sn-glycerol-3-phosphate ABC transporter permease UgpA [K05814]
  ugpE (AKL02_015715): sn-glycerol-3-phosphate ABC transporter permease UgpE [K05815]
  ugpC (AKL02_015710): sn-glycerol-3-phosphate ABC transporter ATP-binding protein UgpC [K05816; EC 7.6.2.10]
  pstS (AKL02_014725): phosphate ABC transporter substrate-binding protein PstS [K02040]
  AKL02_020170: phosphonate ABC transporter substrate-binding protein [K02040]
  pstC (AKL02_014720): phosphate ABC transporter permease subunit PstC [K02037]
  pstC (AKL02_020175): phosphate ABC transporter permease subunit PstC [K02037]
  pstA (AKL02_014715): phosphate ABC transporter permease PstA [K02038]
  pstA (AKL02_020180): phosphate ABC transporter permease PstA [K02038]
  pstB (AKL02_014710): phosphate ABC transporter ATP-binding protein PstB [K02036; EC 7.3.2.1]
  AKL02_020185: phosphate ABC transporter ATP-binding protein [K02036; EC 7.3.2.1]
  AKL02_002825: amino acid ABC transporter substrate-binding protein [K09969]
  AKL02_002830: ABC transporter permease subunit [K09970]
  AKL02_002835: ABC transporter permease subunit [K09971]
  AKL02_002840: amino acid ABC transporter ATP-binding protein [K09972; EC 7.4.2.1]
  AKL02_008610: amino acid ABC transporter substrate-binding protein [K02424]
  AKL02_008615: amino acid ABC transporter permease [K10009]
  AKL02_008620: amino acid ABC transporter ATP-binding protein [K10010; EC 7.4.2.1]
  AKL02_001265: ABC transporter substrate-binding protein [K01999]
  AKL02_001605: transporter substrate-binding domain-containing protein [K01999]
  AKL02_010945: ABC transporter substrate-binding protein [K01999]
  AKL02_011050: ABC transporter substrate-binding protein [K01999]
  AKL02_001250: branched-chain amino acid ABC transporter permease [K01997]
  AKL02_010960: branched-chain amino acid ABC transporter permease [K01997]
  AKL02_011035: branched-chain amino acid ABC transporter permease [K01997]
  AKL02_001260: branched-chain amino acid ABC transporter permease [K01998]
  AKL02_010965: branched-chain amino acid ABC transporter permease [K01998]
  AKL02_011030: branched-chain amino acid ABC transporter permease [K01998]
  AKL02_001245: ABC transporter ATP-binding protein [K01995]
  AKL02_010950: ABC transporter ATP-binding protein [K01995]
  AKL02_011045: ABC transporter ATP-binding protein [K01995]
  AKL02_001270: ABC transporter ATP-binding protein [K01996]
  AKL02_010955: ABC transporter ATP-binding protein [K01996]
  AKL02_011040: ABC transporter ATP-binding protein [K01996]
  AKL02_001615: transporter substrate-binding protein [K11959]
  urtA (AKL02_014480): urea ABC transporter substrate-binding protein [K11959]
  urtB (AKL02_001620): urea ABC transporter permease subunit UrtB [K11960]
  urtB (AKL02_014475): urea ABC transporter permease subunit UrtB [K11960]
  urtC (AKL02_001625): urea ABC transporter permease subunit UrtC [K11961]
  urtC (AKL02_014470): urea ABC transporter permease subunit UrtC [K11961]
  urtD (AKL02_001630): urea ABC transporter ATP-binding protein UrtD [K11962]
  urtD (AKL02_014465): urea ABC transporter ATP-binding protein UrtD [K11962]
  urtE (AKL02_001635): urea ABC transporter ATP-binding subunit UrtE [K11963]
  urtE (AKL02_014460): urea ABC transporter ATP-binding subunit UrtE [K11963]
  AKL02_005020: peptide ABC transporter substrate-binding protein [K15580]
  oppB (AKL02_005025): oligopeptide ABC transporter permease OppB [K15581]
  AKL02_005030: ABC transporter permease subunit [K15582]
  AKL02_005040: ATP-binding cassette domain-containing protein [K10823]
  AKL02_011490: ABC transporter permease subunit [K12369]
  AKL02_011485: ABC transporter permease subunit [K12370]
  AKL02_011480: ABC transporter ATP-binding protein [K12371]
  AKL02_011475: dipeptide ABC transporter ATP-binding protein [K12372]
  AKL02_006345: ABC transporter substrate-binding protein [K13893]
  AKL02_006350: ABC transporter permease subunit [K13894]
  AKL02_006355: ABC transporter permease [K13895]
  AKL02_006360: ABC transporter ATP-binding protein [K13896]
  AKL02_006125: zinc ABC transporter solute-binding protein [K09815]
  AKL02_006140: hypothetical protein [K09816]
  AKL02_006135: metal ABC transporter ATP-binding protein [K09817; EC 7.2.2.20]
  AKL02_008665: biotin transporter BioY [K03523]
  AKL02_018165: BioY family transporter [K03523]
  AKL02_018170: energy-coupling factor transporter transmembrane protein EcfT [K16783]
  AKL02_018175: ABC transporter ATP-binding protein [K16784; EC 7.6.2.-]
  lsrB (AKL02_015055): autoinducer 2 ABC transporter substrate-binding protein LsrB [K10555]
  AKL02_015065: autoinducer 2 ABC transporter permease LsrC [K10556]
  AKL02_015060: autoinducer 2 import system permease LsrD [K10557]
  lsrA (AKL02_015070): autoinducer 2 ABC transporter ATP-binding protein LsrA [K10558]
  AKL02_011360: capsule biosynthesis protein [K10107]
  AKL02_018425: hypothetical protein [K10107]
  AKL02_018430: ABC transporter permease [K09688]
  AKL02_011355: ATP-binding cassette domain-containing protein [K09689; EC 7.6.2.12]
  AKL02_018420: ABC transporter ATP-binding protein [K09689; EC 7.6.2.12]
  AKL02_012695: lipoprotein-releasing ABC transporter permease subunit [K09808]
  AKL02_012690: ABC transporter ATP-binding protein [K09810; EC 7.6.2.-]
  ccmD (AKL02_010150): heme exporter protein CcmD [K02196]
  AKL02_010145: heme ABC transporter permease [K02195]
  ccmB (AKL02_010140): heme exporter protein CcmB [K02194]
  ccmA (AKL02_010135): heme ABC exporter ATP-binding protein CcmA [K02193; EC 7.6.2.5]
  lptF (AKL02_007760): LPS export ABC transporter permease LptF [K07091]
  lptG (AKL02_007755): LPS export ABC transporter permease LptG [K11720]
  lptB (AKL02_000270): LPS export ABC transporter ATP-binding protein [K06861; EC 7.5.2.5]
  AKL02_016945: cell division protein FtsX [K09811]
  AKL02_016950: ATP-binding cassette domain-containing protein [K09812]
  AKL02_017525: ABC transporter ATP-binding protein [K11085; EC 7.5.2.6]
  AKL02_006255: ABC transporter ATP-binding protein/permease [K24821]
  AKL02_020460: type I secretion system permease/ATPase [K12541]
  AKL02_001380: type I secretion system permease/ATPase [K12536]
  AKL02_001755: type I secretion system permease/ATPase [K12536]
  AKL02_010260: type I secretion system permease/ATPase [K12536]
  AKL02_011735: type I secretion system permease/ATPase [K12536]
  AKL02_018690: ATP-binding cassette domain-containing protein [K16012]
  cydD (AKL02_018685): thiol reductant ABC exporter subunit CydD [K16013]
